Organism: Fragaria vesca
Source: MapMan bin assignment (PLAZA 5.0)

Genes assigned to this bin (2):
- FvH4_4g14560
- FvH4_6g26640

MapMan bin: Protein homeostasis > ubiquitin-proteasome system > 26S proteasome > 19S regulatory particle > non-ATPase components > regulatory component RPN1
Identifier: 19.2.5.2.2.1
Parent bin: Protein homeostasis > ubiquitin-proteasome system > 26S proteasome > 19S regulatory particle > non-ATPase components
